# C5-Branched dibasic acid metabolism - Wenzhouxiangella sp. AB-CW3
KEGG pathway wez00660
Organism: Wenzhouxiangella sp. AB-CW3 (Prokaryotes > Bacteria > other Gammaproteobacteria > Wenzhouxiangella)
Derived from the reference map by orthology, which does not show that the pathway is active here.
Class: Metabolism > Carbohydrate metabolism

Isoleucine biosynthesis, pyruvate => 2-oxobutanoate (module M00535, partly present)
Step 1: Pyruvate => (R)-2-Methylmalate. Reaction R07399. No gene is listed for this step.
Step 2: (R)-2-Methylmalate <=> 2-Methylmaleate. (R)-2-Methylmalate <=> 2-Methylmaleate + H2O (R03896, EC 4.2.1.35). Catalysed by 3-isopropylmalate/(R)-2-methylmalate dehydratase large subunit: leuC (IC757_13710); 3-isopropylmalate/(R)-2-methylmalate dehydratase small subunit: leuD (IC757_13705).
Step 3: 2-Methylmaleate <=> D-erythro-3-Methylmalate. 2-Methylmaleate + H2O <=> D-erythro-3-Methylmalate (R03898, EC 4.2.1.35). Catalysed by 3-isopropylmalate/(R)-2-methylmalate dehydratase large subunit: leuC; 3-isopropylmalate/(R)-2-methylmalate dehydratase small subunit: leuD.
Step 4: D-erythro-3-Methylmalate <=> 2-Oxobutanoate. 2-Oxobutanoate + CO2 + NADH + H+ <=> D-erythro-3-Methylmalate + NAD+ (R00994, EC 1.1.1.85). Catalysed by 3-isopropylmalate dehydrogenase: leuB (IC757_13700).

Further reactions
* Pyruvate => (S)-2-Acetolactate. (S)-2-Acetolactate + CO2 <=> 2 Pyruvate (R00226, EC 2.2.1.6). Catalysed by acetolactate synthase I/II/III large subunit: IC757_13730, IC757_15760.
* Itaconate <=> Itaconyl-CoA. ATP + Itaconate + CoA <=> ADP + Orthophosphate + Itaconyl-CoA (R02404, EC 6.2.1.5). Catalysed by succinyl-CoA synthetase alpha subunit: sucD (IC757_05840); succinyl-CoA synthetase beta subunit: sucC (IC757_05835).
